Vesicle trafficking > Golgi-ER retrograde trafficking > Coat protein I (COPI) coatomer machinery > coat protein complex > cargo adaptor F-subcomplex
Trifolium pratense, MapMan bin assignment (PLAZA 5.0)

Identifier: 22.2.1.1.4
Parent bin: Vesicle trafficking > Golgi-ER retrograde trafficking > Coat protein I (COPI) coatomer machinery > coat protein complex
Child terms with annotated genes: Vesicle trafficking > Golgi-ER retrograde trafficking > Coat protein I (COPI) coatomer machinery > coat protein complex > cargo adaptor F-subcomplex > subunit beta (2); Vesicle trafficking > Golgi-ER retrograde trafficking > Coat protein I (COPI) coatomer machinery > coat protein complex > cargo adaptor F-subcomplex > subunit gamma (2); Vesicle trafficking > Golgi-ER retrograde trafficking > Coat protein I (COPI) coatomer machinery > coat protein complex > cargo adaptor F-subcomplex > subunit delta (3); Vesicle trafficking > Golgi-ER retrograde trafficking > Coat protein I (COPI) coatomer machinery > coat protein complex > cargo adaptor F-subcomplex > subunit zeta (4)

Vesicle trafficking > Golgi-ER retrograde trafficking > Coat protein I (COPI) coatomer machinery > coat protein complex > cargo adaptor F-subcomplex > subunit beta (2):
TPR.G15712, TPR.G23061

Vesicle trafficking > Golgi-ER retrograde trafficking > Coat protein I (COPI) coatomer machinery > coat protein complex > cargo adaptor F-subcomplex > subunit gamma (2):
TPR.G19695, TPR.G38223

Vesicle trafficking > Golgi-ER retrograde trafficking > Coat protein I (COPI) coatomer machinery > coat protein complex > cargo adaptor F-subcomplex > subunit delta (3):
- TPR.G6118
- TPR.G15208
- TPR.G2492

Vesicle trafficking > Golgi-ER retrograde trafficking > Coat protein I (COPI) coatomer machinery > coat protein complex > cargo adaptor F-subcomplex > subunit zeta (4):
- TPR.G22028
- TPR.G27675
- TPR.G32064
- TPR.G4303
